Succinyl-CoA degradation in Apostichopus japonicus

Class: Ketone metabolism. Proteins placed by automatic annotation (unreviewed entries).

Sub-pathway: acetoacetyl-CoA from succinyl-CoA
Step 1 of 1: 3-oxoacid CoA-transferase (EC 2.8.3.5). Genes: BSL78_03343 (A0A2G8LHQ6)
  a 3-oxo acid + succinyl-CoA = a 3-oxoacyl-CoA + succinate [RHEA:24564]
